Butanoate metabolism in Caedibacter varicaedens
Subsystem of EMBL GEMs Caedibacter varicaedens, a genome-scale metabolic model of Caedibacter varicaedens. It holds 3 reactions and 2 genes.
The model file names no subsystems; reactions are grouped by the subsystem or pathway that their identifiers have in BiGG, VMH, KEGG or MetaCyc, so a group may be only a fragment of its pathway.

1. Butyrate kinase (BUTKr), EC 2.7.2.7
   ATP + Butyrate (n-C4:0) → ADP + Butanoyl phosphate  (cytosol)

2. Phosphate butyryltransferase (PBUTT), EC 2.3.1.19
   Butanoyl-CoA + Phosphate ⇌ CoA + Butanoyl phosphate  (cytosol)
   Genes: WP_062140852.1

3. HCO3 equilibration reaction (HCO3E), EC 4.2.1.1
   CO2 + H2O ⇌ H+ + Bicarbonate  (cytosol)
   Genes: WP_062140816.1 (can also be spontaneous)